A KEGG organism pathway
Organism: Thermococcus camini (Prokaryotes > Archaea > Methanobacteriota > Thermococcus)
Derived from the reference map by orthology, which does not show that the pathway is active here.

Reactions:
* di-trans,poly-cis-Undecaprenyl diphosphate => di-trans,poly-cis-Undecaprenyl phosphate. di-trans,poly-cis-Undecaprenyl diphosphate + H2O <=> di-trans,poly-cis-Undecaprenyl phosphate + Orthophosphate (R05627, EC 3.6.1.27). Catalysed by undecaprenyl-diphosphatase: TIRI35C_0722.

The pathway described above: Teichoic acid biosynthesis - Thermococcus camini
KEGG pathway tcq00552
Class: Metabolism > Glycan biosynthesis and metabolism
